Organism: Oryza rufipogon
Source: OrufipogonCyc enzyme list, placed on PMN pathways by enzyme name (computationally predicted pathway/genome database)

Reaction steps:
1. a (2R,3S,4S)-leucoanthocyanidin + 2-oxoglutarate + dioxygen => a (4S)- 2,3-dehydroflavan-3,4-diol + succinate + CO2 + H2O (EC 1.14.20.4)
   enzyme: anthocyanidin synthase, encoded by ORUFI06G05090, ORUFI06G23100, ORUFI06G23130, ORUFI11G12630, ORUFI01G17490
2. a (4S)- 2,3-dehydroflavan-3,4-diol + H+ => an anthocyanidin with a 3-hydroxy group + H2O (spontaneous)
3. an anthocyanidin with a 3-hydroxy group + 2 NAD(P)H + H+ => a (2R,3R)-flavan-3-ol + 2 NAD(P)+ (EC 1.3.1.77)
   no enzyme is linked to this step in the database
4. a (2R,3R)-flavan-3-ol + UDP-α-D-glucose => a (2R,3R)-flavan-3-ol-3'-O-glucoside + UDP + H+ (EC 2.4.1)
   no enzyme is linked to this step in the database
5. a (2R,3S,4S)-leucoanthocyanidin + NADPH + H+ => a (2R,3S)-flavan-3-ol + NADP+ + H2O (EC 1.17.1.3)
   enzyme: leucoanthocyanidin reductase, encoded by ORUFI03G11570
6. a (2R,3S)-flavan-3-ol + UDP-α-D-glucose => a (2R,3S)-flavan-3-ol-3'-O-glucoside + UDP + H+ (EC 2.4.1)
   no enzyme is linked to this step in the database
7. a (2R,3R)-flavan-3-ol-3'-O-glucoside + a (2R,3S)-flavan-3-ol-3'-O-glucoside + dioxygen => a proanthocyanidin + 2 H2O + 2 β-D-glucopyranose
   no enzyme is linked to this step in the database
   follows step 4

Genes (6): ORUFI06G05090, ORUFI06G23100, ORUFI06G23130, ORUFI11G12630, ORUFI01G17490, ORUFI03G11570

The pathway described above is: proanthocyanidins biosynthesis from flavanols

Identifier: PWY-641
Pathway class: Proanthocyanidin Biosynthesis
Linked pathways: an anthocyanidin -> anthocyanin biosynthesis; (2R,3S,4S)-leucocyanidin -> leucopelargonidin and leucocyanidin biosynthesis; (2R,3S,4S)-leucopelargonidin -> leucopelargonidin and leucocyanidin biosynthesis
Evidence in the reference record: experimental
References: PMID 12376625, 12368498, 11549766, 11283341

Summary (from the reference record of this pathway):
Proanthocyanin biosynthesis occurs in Arabidopsis mainly in the seed coat. Proanthocyanidin is a condensed tannin, or polymeric flavonol.
